MapMan bin: Lipid metabolism > phytosterol biosynthesis > phytosterol C4-demethylation complex > methylsterol monooxygenase component SMO1
Species: Digitaria exilis
Database: MapMan bin assignment (PLAZA 5.0)
Identifier: 5.5.2.1
Parent bin: Lipid metabolism > phytosterol biosynthesis > phytosterol C4-demethylation complex

Genes assigned to this bin (10):
Dexi9B01G0031040, Dexi9A01G0029860, Dexi9A01G0049510, Dexi5A01G0016440, Dexi5B01G0016730, Dexi9B01G0049020, Dexi9A01G0032280, Dexi9B01G0031010, Dexi9A01G0032270, Dexi9B01G0031030
